Tetrahydrofolate biosynthesis in Velazquezella soli

Class: Cofactor biosynthesis. Proteins placed by automatic annotation (unreviewed entries).

Sub-pathway: 2-amino-4-hydroxy-6-hydroxymethyl-7,8-dihydropteridine diphosphate from 7,8-dihydroneopterin triphosphate
Step 3 of 4: dihydroneopterin aldolase (EC 4.1.2.25). Genes: F4695_000103 (A0A7X0JGH1)
  7,8-dihydroneopterin = 6-hydroxymethyl-7,8-dihydropterin + glycolaldehyde [RHEA:10540]

Sub-pathway: 7,8-dihydrofolate from 2-amino-4-hydroxy-6-hydroxymethyl-7,8-dihydropteridine diphosphate and 4-aminobenzoate
Step 1 of 2: dihydropteroate synthase (EC 2.5.1.15). Genes: F4695_000104 (A0A7X0JFS5)
  (7,8-dihydropterin-6-yl)methyl diphosphate + 4-aminobenzoate = 7,8-dihydropteroate + diphosphate [RHEA:19949]
Step 2 of 2: tetrahydrofolate synthase (EC 6.3.2.17). Genes: F4695_003721 (A0A7X0MST9)
  (6S)-5,6,7,8-tetrahydrofolyl-(gamma-L-Glu)(n) + L-glutamate + ATP = (6S)-5,6,7,8-tetrahydrofolyl-(gamma-L-Glu)(n+1) + ADP + phosphate + H(+) [RHEA:10580]

Sub-pathway: 5,6,7,8-tetrahydrofolate from 7,8-dihydrofolate
Step 1 of 1: dihydrofolate reductase (EC 1.5.1.3). Genes: F4695_000230 (A0A7X0MQ48)
  (6S)-5,6,7,8-tetrahydrofolate + NADP(+) = 7,8-dihydrofolate + NADPH + H(+) [RHEA:15009]

Not placed at a step:
Other members. Genes: F4695_000102 (A0A7X0JFS4)
